Organism: Methanohalobium evestigatum Z-7303. Proteins placed by automatic annotation (unreviewed entries).

Sub-pathway: (S)-malate from fumarate
Step 1 of 1: fumarate hydratase (EC 4.2.1.2). Genes: fumC (Metev_1451, D7E9N3)
  (S)-malate = fumarate + H2O [RHEA:12460]

Pathway: tricarboxylic acid cycle (carbohydrate metabolism) in Methanohalobium evestigatum Z-7303.
